EMBL GEMs Thermocrinis ruber DSM 23557: Oxidative Phosphorylation
Organism: Thermocrinis ruber DSM 23557
16 reactions and 13 genes.
The model file names no subsystems; reactions are grouped by the subsystem or pathway that their identifiers have in BiGG, VMH, KEGG or MetaCyc, so a group may be only a fragment of its pathway.

1. Calcium transport via ABC system (CA2abc), EC 3.6.3.8
   ATP [cytosol] + H2O [cytosol] + Calcium [extracellular space] => ADP [cytosol] + Calcium [cytosol] + H+ [cytosol] + Phosphate [cytosol]
   Genes: WP_025305286.1

2. Formate dehydrogenase (quinone-8: 2 protons) (FDH2), EC 1.2.2.1
   Formate [cytosol] + 3 H+ [cytosol] + Ubiquinone-8 [cytosol] => CO2 [cytosol] + Ubiquinol-8 [cytosol] + 2 H+ [extracellular space]
   Genes: WP_025305730.1 and WP_025305731.1 and WP_084326235.1

3. Formate Dehydrogenase (menaquinone-8: 2 protons) (FDH3), EC 1.2.2.1
   Formate [cytosol] + 3 H+ [cytosol] + Menaquinone 8 [cytosol] => CO2 [cytosol] + Menaquinol 8 [cytosol] + 2 H+ [extracellular space]
   Genes: WP_025305730.1 and WP_025305731.1 and WP_084326235.1

4. Formate dehydrogenase (quinone-8) (periplasm) (FDH4pp)
   2 H+ [cytosol] + Ubiquinone-8 [cytosol] + Formate [periplasm] => Ubiquinol-8 [cytosol] + CO2 [periplasm] + H+ [periplasm]
   Genes: WP_025305730.1 and WP_025305731.1 and WP_084326235.1

5. Formate dehydrogenase (quinone-8) (periplasm) (FDH4pp_1), EC 1.2.2.1
   2 H+ [cytosol] + Ubiquinone-8 [cytosol] + Formate [periplasm] => CO2 [cytosol] + Ubiquinol-8 [cytosol] + H+ [periplasm]
   Genes: WP_025305730.1 and WP_025305731.1 and WP_084326235.1

6. Formate Dehydrogenase (menaquinone-8) (periplasm) (FDH5pp)
   2 H+ [cytosol] + Menaquinone 8 [cytosol] + Formate [periplasm] => Menaquinol 8 [cytosol] + CO2 [periplasm] + H+ [periplasm]
   Genes: WP_025305730.1 and WP_025305731.1 and WP_084326235.1

7. Formate Dehydrogenase (menaquinone-8) (periplasm) (FDH5pp_1), EC 1.2.2.1
   2 H+ [cytosol] + Menaquinone 8 [cytosol] + Formate [periplasm] => CO2 [cytosol] + Menaquinol 8 [cytosol] + H+ [periplasm]
   Genes: WP_025305730.1 and WP_025305731.1 and WP_084326235.1

8. Hydrogenase (ubiquinone-8: 2 protons) (HYD1)
   2 H+ [cytosol] + H2 [cytosol] + Ubiquinone-8 [cytosol] => Ubiquinol-8 [cytosol] + 2 H+ [extracellular space]
   Genes: WP_025306135.1 and WP_025306136.1 and WP_025306137.1

9. Hydrogenase (ubiquinone-8: 2 protons) (periplasm) (HYD1pp)
   2 H+ [cytosol] + H2 [cytosol] + Ubiquinone-8 [cytosol] => Ubiquinol-8 [cytosol] + 2 H+ [periplasm]
   Genes: WP_025306135.1 and WP_025306136.1 and WP_025306137.1

10. Hydrogenase (menaquinone8: 2 protons) (periplasm) (HYD2pp)
   2 H+ [cytosol] + H2 [cytosol] + Menaquinone 8 [cytosol] => Menaquinol 8 [cytosol] + 2 H+ [periplasm]
   Genes: WP_025306135.1 and WP_025306136.1 and WP_025306137.1

11. NADH dehydrogenase (ubiquinone-8 ) (NADH5)
   H+ + NADH + Ubiquinone-8 => NAD+ + Ubiquinol-8  (cytosol)
   Genes: WP_025305708.1

12. QRr
   H+ + NADPH + Ubiquinone => NADP+ + Ubiquinol  (cytosol)
   Genes: WP_025306381.1

13. Thioredoxin reductase (NADPH) (TRDR), EC 1.8.1.9
   H+ + NADPH + Oxidized thioredoxin => NADP+ + Reduced thioredoxin  (cytosol)
   Genes: WP_025305295.1 or WP_025305871.1 or WP_025306190.1 or (WP_025305296.1 and WP_025305871.1)

14. Dimethyl sulfoxide reductase (Demethylmenaquinol 8) (DMSOR2e)
   2-Demethylmenaquinol 8 [cytosol] + Dimethyl sulfoxide [extracellular space] => 2-Demethylmenaquinone 8 [cytosol] + Dimethyl sulfide [extracellular space] + H2O [extracellular space]

15. Hydrogenase (Demethylmenaquinone-8: 2 protons) (HYD3), EC 1.18.99.1
   2-Demethylmenaquinone 8 [cytosol] + 2 H+ [cytosol] + H2 [cytosol] => 2-Demethylmenaquinol 8 [cytosol] + 2 H+ [extracellular space]
   Genes: WP_025306135.1 and WP_025306136.1 and WP_025306137.1

16. Hydrogenase (Demethylmenaquinone-8: 2 protons) (periplasm) (HYD3pp), EC 1.18.99.1
   2-Demethylmenaquinone 8 [cytosol] + 2 H+ [cytosol] + H2 [cytosol] => 2-Demethylmenaquinol 8 [cytosol] + 2 H+ [periplasm]
   Genes: WP_025306135.1 and WP_025306136.1 and WP_025306137.1

Genes: WP_025305286.1, WP_025305730.1, WP_025305731.1, WP_084326235.1, WP_025306135.1, WP_025306136.1, WP_025306137.1, WP_025305708.1, WP_025306381.1, WP_025305295.1, WP_025305871.1, WP_025306190.1, WP_025305296.1